# ENSRNOG00000067643
Organism: Rattus norvegicus (translated from human by orthology)
Evidence: text mining, prediction, high-throughput screens or automatic expansion of pathway diagrams; not curated as such by hand
Identifier: A0A8I6ACY1

Text-mined or predicted regulation:
- Transcription factors without a cited paper, each regulates transcription of ENSRNOG00000067643: A0A8I5ZMQ8 [PAZAR, DoRothEA confidence D]